Organism: Zea mays
Source: MapMan bin assignment (PLAZA 5.0)

Genes assigned to this bin (2):
- LOC100191453 (NADH-ubiquinone oxidoreductase subunit)
- LOC100280404 (NADH dehydrogenase [ubiquinone] iron-sulfur protein 1 mitochondrial)

MapMan bin: Cellular respiration > oxidative phosphorylation > NADH dehydrogenase complex > module N (electron input) > component NQO3
Identifier: 2.4.1.1.3
Parent bin: Cellular respiration > oxidative phosphorylation > NADH dehydrogenase complex > module N (electron input)
